Organism: Zoysia japonica ssp. nagirizaki
Source: MapMan bin assignment (PLAZA 5.0)

Qa-type SNARE components (22):
Zjn_sc00001.1.g08160.1.am.mkhc, Zjn_sc00003.1.g06650.1.am.mk, Zjn_sc00004.1.g05270.1.sm.mkhc, Zjn_sc00005.1.g04330.1.am.mkhc, Zjn_sc00005.1.g09060.1.am.mkhc, Zjn_sc00007.1.g07710.1.sm.mkhc, Zjn_sc00008.1.g06410.1.sm.mk, Zjn_sc00011.1.g06190.1.sm.mkhc, Zjn_sc00013.1.g03700.1.am.mk, Zjn_sc00013.1.g06470.1.sm.mk, Zjn_sc00014.1.g03440.1.am.mk, Zjn_sc00014.1.g06760.1.am.mk, Zjn_sc00022.1.g04130.1.am.mkhc, Zjn_sc00030.1.g03390.1.sm.mkhc, Zjn_sc00038.1.g01350.1.sm.mkhc, Zjn_sc00043.1.g01870.1.sm.mkhc, Zjn_sc00051.1.g01750.1.sm.mkhc, Zjn_sc00056.1.g03150.1.am.mkhc, Zjn_sc00067.1.g01680.1.sm.mkhc, Zjn_sc00069.1.g02630.1.am.mk, Zjn_sc00086.1.g01220.1.am.mk, Zjn_sc00141.1.g00640.1.sm.mkhc

Qb-type SNARE components (10):
Zjn_sc00002.1.g00490.1.sm.mkhc Zjn_sc00007.1.g10160.1.sm.mkhc Zjn_sc00008.1.g00690.1.sm.mkhc Zjn_sc00011.1.g01250.1.sm.mkhc Zjn_sc00018.1.g07230.1.sm.mkhc Zjn_sc00019.1.g03720.1.sm.mkhc Zjn_sc00029.1.g03770.1.am.mkhc Zjn_sc00045.1.g04880.1.sm.mkhc Zjn_sc00065.1.g00570.1.am.mkhc Zjn_sc00104.1.g00480.1.sm.mkhc

Qbc-type SNARE components (3):
Zjn_sc00002.1.g10480.1.sm.mkhc Zjn_sc00020.1.g01970.1.am.mk Zjn_sc00017.1.g06220.1.sm.mkhc

Qc-type SNARE components (12):
Zjn_sc00015.1.g08170.1.am.mkhc Zjn_sc00034.1.g00500.1.sm.mkhc Zjn_sc00031.1.g01890.1.sm.mk Zjn_sc00007.1.g00620.1.sm.mkhc Zjn_sc00089.1.g01140.1.sm.mkhc Zjn_sc00009.1.g00570.1.sm.mkhc Zjn_sc00066.1.g00620.1.sm.mkhc Zjn_sc00001.1.g05910.1.am.mkhc Zjn_sc00121.1.g00370.1.sm.mkhc Zjn_sc00012.1.g02270.1.am.mkhc Zjn_sc00027.1.g02330.1.sm.mkhc Zjn_sc00003.1.g10060.1.sm.mkhc

R-type SNARE longin components (19):
Zjn_sc00002.1.g13490.1.am.mk Zjn_sc00003.1.g11350.1.sm.mk Zjn_sc00003.1.g14230.1.am.mkhc Zjn_sc00004.1.g02430.1.sm.mkhc Zjn_sc00009.1.g05370.1.sm.mkhc Zjn_sc00013.1.g07490.1.sm.mkhc Zjn_sc00015.1.g07910.1.sm.mkhc Zjn_sc00030.1.g00280.1.am.mkhc Zjn_sc00030.1.g01660.1.am.mk Zjn_sc00034.1.g05920.1.sm.mkhc Zjn_sc00049.1.g01740.1.sm.mkhc Zjn_sc00051.1.g00590.1.sm.mkhc Zjn_sc00054.1.g00510.1.sm.mk Zjn_sc00071.1.g00120.1.am.mk Zjn_sc00078.1.g03180.1.sm.mkhc Zjn_sc00088.1.g00200.1.am.mkhc Zjn_sc00149.1.g00130.1.sm.mkhc Zjn_sc00150.1.g00800.1.sm.mk Zjn_sc01021.1.g00010.1.sm.mkhc

Non-SNARE-type phytolongin (2):
Zjn_sc00071.1.g00430.1.sm.mk, Zjn_sc00150.1.g00380.1.am.mk

MapMan bin: Vesicle trafficking > post-Golgi trafficking > target membrane fusion > membrane fusion complexes
Identifier: 22.3.5.1
Parent bin: Vesicle trafficking > post-Golgi trafficking > target membrane fusion
Child terms with annotated genes: Vesicle trafficking > post-Golgi trafficking > target membrane fusion > membrane fusion complexes > Qa-type SNARE components (22); Vesicle trafficking > post-Golgi trafficking > target membrane fusion > membrane fusion complexes > Qb-type SNARE components (10); Vesicle trafficking > post-Golgi trafficking > target membrane fusion > membrane fusion complexes > Qbc-type SNARE components (3); Vesicle trafficking > post-Golgi trafficking > target membrane fusion > membrane fusion complexes > Qc-type SNARE components (12); Vesicle trafficking > post-Golgi trafficking > target membrane fusion > membrane fusion complexes > R-type SNARE longin components (19); Vesicle trafficking > post-Golgi trafficking > target membrane fusion > membrane fusion complexes > non-SNARE-type phytolongin (2)
